Organism: Vanilla planifolia
Source: MapMan bin assignment (PLAZA 5.0)

Genes assigned to this bin (1):
- HPP92_024995

MapMan bin: Cell wall organisation > pectin > rhamnogalacturonan II > biosynthesis > 2-keto-3-deoxymanno-octulosonic acid (KDO) biosynthesis > KDO-8-phosphate synthase
Identifier: 21.3.3.1.2.2
Parent bin: Cell wall organisation > pectin > rhamnogalacturonan II > biosynthesis > 2-keto-3-deoxymanno-octulosonic acid (KDO) biosynthesis
